Lipoic acid metabolism - Nitratireductor thuwali
KEGG pathway ntu00785
Organism: Nitratireductor thuwali (Prokaryotes > Bacteria > Alphaproteobacteria > Nitratireductor)
The steps and any description are KEGG's general ones. This genome's genes are matched to them by orthology.
Class: Metabolism > Metabolism of cofactors and vitamins

## Pyruvate oxidation, pyruvate => acetyl-CoA (module M00307, complete in this genome)
(1) Pyruvate + Thiamin diphosphate => 2-(alpha-Hydroxyethyl)thiamine diphosphate. Pyruvate + Thiamin diphosphate <=> 2-(alpha-Hydroxyethyl)thiamine diphosphate + CO2 (R00014, EC 1.2.4.1). Catalysed by pyruvate dehydrogenase E1 component subunit alpha: acoA_1 (NTH_03942); pyruvate dehydrogenase E1 component subunit beta: bfmBAB_1 (NTH_03943).
(2) 2-(alpha-Hydroxyethyl)thiamine diphosphate + Enzyme N6-(lipoyl)lysine <=> [Dihydrolipoyllysine-residue acetyltransferase] S-acetyldihydrolipoyllysine + Thiamin diphosphate (R03270, EC 1.2.4.1). Catalysed by pyruvate dehydrogenase E1 component subunit alpha: acoA_1; pyruvate dehydrogenase E1 component subunit beta: bfmBAB_1.
(3) [Dihydrolipoyllysine-residue acetyltransferase] S-acetyldihydrolipoyllysine => Acetyl-CoA + Enzyme N6-(dihydrolipoyl)lysine. Acetyl-CoA + Enzyme N6-(dihydrolipoyl)lysine <=> CoA + [Dihydrolipoyllysine-residue acetyltransferase] S-acetyldihydrolipoyllysine (R02569, EC 2.3.1.12). Catalysed by pyruvate dehydrogenase E2 component (dihydrolipoyllysine-residue acetyltransferase): pdhC_1 (NTH_03944), pdhC_2 (NTH_04155).
* Alternative to steps 1-3: Pyruvate => Acetyl-CoA. Pyruvate + CoA + NAD+ <=> Acetyl-CoA + CO2 + NADH + H+ (R00209, EC 1.2.1.104). Catalysed by pyruvate dehydrogenase E1 component subunit alpha: acoA_1; pyruvate dehydrogenase E1 component subunit beta: bfmBAB_1; dihydrolipoyl dehydrogenase: lpd3 (NTH_01773), lpd (NTH_03947); pyruvate dehydrogenase E2 component (dihydrolipoyllysine-residue acetyltransferase): pdhC_1, pdhC_2.
(4) Enzyme N6-(dihydrolipoyl)lysine <=> Enzyme N6-(lipoyl)lysine. Enzyme N6-(dihydrolipoyl)lysine + NAD+ <=> Enzyme N6-(lipoyl)lysine + NADH + H+ (R07618, EC 1.8.1.4). Catalysed by dihydrolipoyl dehydrogenase: lpd3, lpd.

## Lipoic acid biosynthesis, plants and bacteria, octanoyl-ACP => dihydrolipoyl-E2/H (module M00881, complete in this genome)
(1) Octanoyl-[acp] => [Lipoyl-carrier protein E2]-N6-octanoyl-L-lysine. Octanoyl-[acp] + Lipoyl-carrier protein E2 <=> [Lipoyl-carrier protein E2]-N6-octanoyl-L-lysine + Acyl-carrier protein (R12427, EC 2.3.1.181). Catalysed by lipoyl(octanoyl) transferase: lipB (NTH_03691).
(2) [Lipoyl-carrier protein E2]-N6-octanoyl-L-lysine => Enzyme N6-(dihydrolipoyl)lysine. [Lipoyl-carrier protein E2]-N6-octanoyl-L-lysine + [Fe-S] cluster scaffold protein carrying a [4Fe-4S]2+ cluster + 2 S-Adenosyl-L-methionine + 2 Reduced [2Fe-2S] ferredoxin + 8 H+ <=> Enzyme N6-(dihydrolipoyl)lysine + [Fe-S] cluster scaffold protein + 2 Hydrogen sulfide + 4 Fe2+ + 2 L-Methionine + 2 5'-Deoxyadenosine + 2 Oxidized [2Fe-2S] ferredoxin (R12423, EC 2.8.1.8). Catalysed by lipoyl synthase: lipA (NTH_03949).
(3) From the substrate of step 1: Octanoyl-[acp] => [Glycine cleavage system H]-N6-octanoyl-L-lysine. Octanoyl-[acp] + Glycine cleavage system H <=> [Glycine cleavage system H]-N6-octanoyl-L-lysine + Acyl-carrier protein (R12428, EC 2.3.1.181). Catalysed by lipoyl(octanoyl) transferase: lipB.
(4) [Glycine cleavage system H]-N6-octanoyl-L-lysine => Dihydrolipoylprotein. [Glycine cleavage system H]-N6-octanoyl-L-lysine + [Fe-S] cluster scaffold protein carrying a [4Fe-4S]2+ cluster + 2 S-Adenosyl-L-methionine + 2 Reduced [2Fe-2S] ferredoxin + 8 H+ <=> Dihydrolipoylprotein + [Fe-S] cluster scaffold protein + 2 Hydrogen sulfide + 4 Fe2+ + 2 L-Methionine + 2 5'-Deoxyadenosine + 2 Oxidized [2Fe-2S] ferredoxin (R12424, EC 2.8.1.8). Catalysed by lipoyl synthase: lipA.

## Glycine cleavage system (module M00621, complete in this genome)
(1) Glycine + Lipoylprotein <=> [Protein]-S8-aminomethyldihydrolipoyllysine + CO2 (R03425, EC 1.4.4.2). Catalysed by glycine cleavage system P protein (glycine dehydrogenase): gcvP (NTH_00294).
(2) [Protein]-S8-aminomethyldihydrolipoyllysine + Tetrahydrofolate <=> Dihydrolipoylprotein + 5,10-Methylenetetrahydrofolate + Ammonia (R04125, EC 2.1.2.10). Catalysed by glycine cleavage system T protein (aminomethyltransferase): gcvT_1 (NTH_00292).
(3) Dihydrolipoylprotein <=> Lipoylprotein. Dihydrolipoylprotein + NAD+ <=> Lipoylprotein + NADH + H+ (R03815, EC 1.8.1.4). Catalysed by dihydrolipoyl dehydrogenase: lpd3, lpd.
(4) From the substrate of step 2: Glycine + Tetrahydrofolate => Ammonia + 5,10-Methylenetetrahydrofolate. Glycine + Tetrahydrofolate + NAD+ <=> 5,10-Methylenetetrahydrofolate + Ammonia + CO2 + NADH + H+ (R01221, EC 1.4.1.27). Catalysed by glycine cleavage system P protein (glycine dehydrogenase): gcvP; dihydrolipoyl dehydrogenase: lpd3, lpd; glycine cleavage system T protein (aminomethyltransferase): gcvT_1; glycine cleavage system H protein: gcvH (NTH_00293).

## Further reactions
* 2-Oxoglutarate + Thiamin diphosphate => 3-Carboxy-1-hydroxypropyl-ThPP. 2-Oxoglutarate + Thiamin diphosphate <=> 3-Carboxy-1-hydroxypropyl-ThPP + CO2 (R00621, EC 1.2.4.2). Catalysed by 2-oxoglutarate dehydrogenase E1 component: sucA (NTH_01769).
* 3-Carboxy-1-hydroxypropyl-ThPP + Enzyme N6-(lipoyl)lysine <=> [Dihydrolipoyllysine-residue succinyltransferase] S-succinyldihydrolipoyllysine + Thiamin diphosphate (R03316, EC 1.2.4.2). Catalysed by 2-oxoglutarate dehydrogenase E1 component: sucA.
* [Dihydrolipoyllysine-residue succinyltransferase] S-glutaryldihydrolipoyllysine => Enzyme N6-(dihydrolipoyl)lysine + Glutaryl-CoA. Glutaryl-CoA + Enzyme N6-(dihydrolipoyl)lysine <=> CoA + [Dihydrolipoyllysine-residue succinyltransferase] S-glutaryldihydrolipoyllysine (R02571, EC 2.3.1.61). Catalysed by 2-oxoglutarate dehydrogenase E2 component (dihydrolipoamide succinyltransferase): sucB (NTH_01770).
* [Dihydrolipoyllysine-residue succinyltransferase] S-succinyldihydrolipoyllysine => Succinyl-CoA + Enzyme N6-(dihydrolipoyl)lysine. Succinyl-CoA + Enzyme N6-(dihydrolipoyl)lysine <=> CoA + [Dihydrolipoyllysine-residue succinyltransferase] S-succinyldihydrolipoyllysine (R02570, EC 2.3.1.61). Catalysed by 2-oxoglutarate dehydrogenase E2 component (dihydrolipoamide succinyltransferase): sucB.

## Modules complete in this genome
* Glycine cleavage system (M00621)
* Pyruvate oxidation, pyruvate => acetyl-CoA (M00307)
* Lipoic acid biosynthesis, plants and bacteria, octanoyl-ACP => dihydrolipoyl-E2/H (M00881)
